Organism: Oryza barthii
Source: ObarthiiCyc enzyme list, placed on PMN pathways by enzyme name (computationally predicted pathway/genome database)

Steps:
1. uracil + NADPH + H+ => 5,6-dihydrouracil + NADP+ (EC 1.3.1.2)
   no enzyme is linked to this step in the database
2. H2O + 5,6-dihydrouracil => H+ + 3-ureidopropanoate (EC 3.5.2.2)
   enzyme: dihydropyrimidinase, encoded by OBART02G31710, OBART01G34420
3. 3-ureidopropanoate + H2O + 2 H+ => β-alanine + ammonium + CO2 (EC 3.5.1.6)
   no enzyme is linked to this step in the database

Genes (2): OBART02G31710, OBART01G34420

The pathway described above is: uracil degradation I (reductive)

Identifier: PWY-3982
Synonyms: β-alanine biosynthesis
Pathway class: β Alanine Biosynthesis; Uracil Degradation
Linked pathways: uracil -> pyrimidine deoxyribonucleosides degradation
Evidence in the reference record: computational

Summary (from the reference record of this pathway):
General Information: Pyrimidines can be catabolized through three different pathways. The best characterized is the reductive pathway (this pathway and thymine degradation(reductive)) in which pyrimidines are reduced toβ-amino acids, CO2 and ammonia. The pathway is found in mammals, microorganisms and plants [PMID 13428755, 13416173, 8650301]. The oxidative pathway is only found in a few bacterial species and has not been characterized nearly as well. In it uracil is converted to urea and malonate via barbiturate [PMID 12981104, 14955523]. A third pathway has recently been discovered in E. coli and other bacteria, but has not been characterized yet [PMID 16540542]. β-alanine is a central component of (R)-pantothenate and γ-butyrobetaine biosynthesis. In bacteria the synthesis of β-alanine occurs through the decarboxylation of L-aspartate. This route of biosynthesis however appears to be unique to prokaryotes and absent in eukaryotes. In several plants species as well as mammals β-alanine was shown to be derived from the degradation of uracil [PMID 8650301]. Radiotracer experiments in germinating grains of Triticum sativum and whole plants of Limonium latifolium showed that uracil can be efficiently converted to the β-alanine. Experiments in Arabidopsis plants indicate that pyrimidine degradation may play an important role in re-allocating nitrogen stored in pyrimidines to general nitrogen metabolism pathways under conditions of low nitrogen [PMID 19413687]. In Arabidopsis thaliana: In Arabidopsis thaliana, at least three different enzymes have been linked to this pathway based on mutant phenotypes. Mutant plants (pyd1, pyd2, and pyd3) have increased levels of uracil and decreased release of labeled CO2 from C14-labeled uracil [PMID 19413687]. Furthermore, pyd2 and pyd3 mutants cannot survive on uracil as their sole nitrogen source indicating that these two enzymes are required for uracil catabolism. pyd1 mutants can survive on uracil and have a higher fraction of labeled uracil metabolized than the other two mutants suggesting that another may catalyze the first reaction in the pathway or that an alternative route of uracil degradation that still includes the second and and third reactions shown in this pathway [PMID 19413687]. Transcripts of all three Arabidopsis genes associated with this pathway (PYD1, 2, and 3), are up-regulated by growth under low nitrogen conditions or in the presence of high levels of uracil [PMID 19413687]. Currently, very little is known about the sub-cellular compartmentation of this pathway. But, the finding that PYD1 localizes to the plastid, PYD2 to the secretory system, and PYD3 to the cytosol indicates that this degradation pathway may be associated with more than one organelle [PMID 19413687] and that various intermediates may need to be transported during the catabolic process.
